Organism: Danionella cerebrum. Proteins placed by automatic annotation (unreviewed entries).

Sub-pathway: pyridoxine 5'-phosphate from D-erythrose 4-phosphate
Step 3 of 5: phosphoserine transaminase (EC 2.6.1.52). Genes: DNTS_034509 (A0A553MPH2)
  4-(phosphooxy)-L-threonine + 2-oxoglutarate = (R)-3-hydroxy-2-oxo-4-phosphooxybutanoate + L-glutamate [RHEA:16573]
  O-phospho-L-serine + 2-oxoglutarate = 3-phosphooxypyruvate + L-glutamate [RHEA:14329]

Pathway: pyridoxine 5'-phosphate biosynthesis (cofactor biosynthesis) in Danionella cerebrum.
